MapMan bin: Protein modification > targeting peptide maturation > endomembrane system
Species: Oryza alta
Database: MapMan bin assignment (PLAZA 5.0)
Identifier: 18.11.1
Parent bin: Protein modification > targeting peptide maturation
Child terms with annotated genes: Protein modification > targeting peptide maturation > endomembrane system > SPC endoplasmic signal peptidase complex (17); Protein modification > targeting peptide maturation > endomembrane system > site-1 protease (S1P) (2); Protein modification > targeting peptide maturation > endomembrane system > site-2 protease (S2P) (3); Protein modification > targeting peptide maturation > endomembrane system > signal peptidase (SPP) (14); Protein modification > targeting peptide maturation > endomembrane system > gamma secretase complex (11)

Protein modification > targeting peptide maturation > endomembrane system > SPC endoplasmic signal peptidase complex (17):
- GWHGAZTO041315
- GWHGAZTO086805
- GWHGAZTO073165
- GWHGAZTO033856
- GWHGAZTO022093
- GWHGAZTO029781
- GWHGAZTO082851
- GWHGAZTO052696
- GWHGAZTO079465
- GWHGAZTO053132
- GWHGAZTO021542
- GWHGAZTO099081
- GWHGAZTO070708
- GWHGAZTO014690
- GWHGAZTO000465
- GWHGAZTO037989
- GWHGAZTO019098

Protein modification > targeting peptide maturation > endomembrane system > site-1 protease (S1P) (2):
GWHGAZTO037076 GWHGAZTO085935

Protein modification > targeting peptide maturation > endomembrane system > site-2 protease (S2P) (3):
GWHGAZTO004165 GWHGAZTO004166 GWHGAZTO056497

Protein modification > targeting peptide maturation > endomembrane system > signal peptidase (SPP) (14):
GWHGAZTO006590 GWHGAZTO008339 GWHGAZTO011647 GWHGAZTO016292 GWHGAZTO021502 GWHGAZTO035029 GWHGAZTO058910 GWHGAZTO060699 GWHGAZTO063715 GWHGAZTO068023 GWHGAZTO073118 GWHGAZTO073249 GWHGAZTO083940 GWHGAZTO089354

Protein modification > targeting peptide maturation > endomembrane system > gamma secretase complex (11):
- GWHGAZTO007047
- GWHGAZTO017631
- GWHGAZTO020672
- GWHGAZTO025380
- GWHGAZTO040122
- GWHGAZTO054448
- GWHGAZTO058938
- GWHGAZTO072302
- GWHGAZTO072303
- GWHGAZTO075316
- GWHGAZTO083967
